Anaplerotic Reactions in Flavihumibacter petaseus NBRC 106054
Subsystem of EMBL GEMs Flavihumibacter petaseus NBRC 106054, a genome-scale metabolic model of Flavihumibacter petaseus NBRC 106054. It holds 5 reactions and 7 genes.
The model file names no subsystems; reactions are grouped by the subsystem or pathway that their identifiers have in BiGG, VMH, KEGG or MetaCyc, so a group may be only a fragment of its pathway.

1. Malic enzyme (NADP) (ME2), EC 1.1.1.40
   L-Malate + Nicotinamide adenine dinucleotide phosphate -> CO2 + Nicotinamide adenine dinucleotide phosphate - reduced + Pyruvate  (cytosol)
   Genes: WP_046370818.1

2. Inorganic diphosphatase (PPA), EC 3.6.1.1
   H2O + Diphosphate -> H+ + 2 Phosphate  (cytosol)
   Genes: WP_046367151.1 or WP_046369077.1 or WP_046370344.1 or WP_052955885.1

3. Inorganic triphosphatase (PPA2), EC 3.6.1.25
   H2O + Inorganic triphosphate -> H+ + Phosphate + Diphosphate  (cytosol)
   Genes: WP_046367151.1 or WP_046370344.1

4. Phosphoenolpyruvate carboxylase (PPC), EC 4.1.1.31
   CO2 + H2O + Phosphoenolpyruvate -> H+ + Oxaloacetate + Phosphate  (cytosol)
   Genes: WP_052955423.1

5. Phosphoenolpyruvate carboxykinase (PPCK), EC 4.1.1.49
   ATP + Oxaloacetate -> ADP + CO2 + Phosphoenolpyruvate  (cytosol)
   Genes: WP_052955433.1